Organism: Cucumis sativus
Source: MapMan bin assignment (MapMan store resource 536)

Genes assigned to this bin (1):
- csav3_1g002230

MapMan bin: Vesicle trafficking > retrograde trafficking > Retromer-mediated protein recycling > Retromer complex > component VPS29
Identifier: 22.2.4.1.2
Parent bin: Vesicle trafficking > retrograde trafficking > Retromer-mediated protein recycling > Retromer complex
